Organism: Lentibacter algarum. Proteins placed by automatic annotation (unreviewed entries).

Sub-pathway: D-ribose 5-phosphate from beta-D-ribopyranose
Step 2 of 2: ribokinase (EC 2.7.1.15). Genes: rbsK (SAMN05444486_10458, A0A1H3MXQ9)
  D-ribose + ATP = D-ribose 5-phosphate + ADP + H(+) [RHEA:13697]

Pathway: D-ribose degradation (carbohydrate metabolism) in Lentibacter algarum.
